Molybdopterin biosynthesis in Marinobacter daqiaonensis

Class: Cofactor biosynthesis. Proteins placed by automatic annotation (unreviewed entries).

Member: molybdopterin synthase (EC 2.8.1.12). Genes: SAMN05216203_1740 (A0A1I6I295)
  2 [molybdopterin-synthase sulfur-carrier protein]-C-terminal-Gly-aminoethanethioate + cyclic pyranopterin phosphate + H2O = molybdopterin + 2 [molybdopterin-synthase sulfur-carrier protein]-C-terminal Gly-Gly + 2 H(+) [RHEA:26333]
Member: molybdopterin molybdotransferase (EC 2.10.1.1). Genes: SAMN05216203_1738 (A0A1I6I266)
  adenylyl-molybdopterin + molybdate = Mo-molybdopterin + AMP + H(+) [RHEA:35047]
Member: GTP 3',8-cyclase (EC 4.1.99.22). Genes: moaA (SAMN05216203_1387, A0A1I6HP25)
  GTP + AH2 + S-adenosyl-L-methionine = (8S)-3',8-cyclo-7,8-dihydroguanosine 5'-triphosphate + 5'-deoxyadenosine + L-methionine + A + H(+) [RHEA:49576]
Member: cyclic pyranopterin monophosphate synthase (EC 4.6.1.17). Genes: moaC (SAMN05216203_2617, A0A1I6J3K2)
  (8S)-3',8-cyclo-7,8-dihydroguanosine 5'-triphosphate = cyclic pyranopterin phosphate + diphosphate [RHEA:49580]
Other members. Genes: SAMN05216203_1737 (A0A1I6I1X2), SAMN05216203_1739 (A0A1I6I2A7)
